Bostr.26326s0173 targets
Boechera stricta, PlantRegMap

Method: promoter motif matches that lie in conserved elements or pass the FunTFBS conservation filter

Targets with a functional binding site (FunTFBS) (32):
Bostr.0556s0389, Bostr.10040s0054, Bostr.10064s0039, Bostr.10199s0125, Bostr.10273s0122, Bostr.13671s0256, Bostr.18473s0315, Bostr.19424s0373, Bostr.19424s1118, Bostr.19427s0043, Bostr.25219s0414, Bostr.25219s0458, Bostr.25993s0043, Bostr.25993s0100, Bostr.26675s0299, Bostr.26675s0300, Bostr.26675s0438, Bostr.26833s0604, Bostr.28625s0320, Bostr.2902s0049, Bostr.2902s0090, Bostr.3640s0114, Bostr.5022s0124, Bostr.6758s0059, Bostr.7128s0125,
Bostr.7867s0176, Bostr.7867s0483, Bostr.7867s1065, Bostr.7867s1329, Bostr.7903s0034, Bostr.9345s0021, Bostr.9638s0108

Targets with a motif in a conserved element (153):
Bostr.3288s0161, Bostr.10040s0049, Bostr.0568s0039, Bostr.24513s0217, Bostr.13671s0281, Bostr.7867s0829, Bostr.25993s0034, Bostr.26833s0132, Bostr.0556s0361, Bostr.29827s0110, Bostr.14419s0023, Bostr.7128s0653, Bostr.19046s0078, Bostr.0568s0044, Bostr.23794s0276, Bostr.25993s0089, Bostr.7128s0335, Bostr.10040s0290, Bostr.19424s1119, Bostr.13129s0371, Bostr.6864s0097, Bostr.2902s0141, Bostr.5325s0105, Bostr.3877s0053, Bostr.15774s0214,
Bostr.13158s0285, Bostr.27895s0145, Bostr.10273s0363, Bostr.9638s0004, Bostr.13129s0255, Bostr.13158s0318, Bostr.3640s0050, Bostr.25993s0198, Bostr.26959s0077, Bostr.14547s0016, Bostr.25570s0015, Bostr.26675s0212, Bostr.2902s0140, Bostr.13175s0009, Bostr.19424s1076, Bostr.23794s0690, Bostr.26675s0394, Bostr.26833s0024, Bostr.7867s0193, Bostr.23794s0876, Bostr.3288s0046, Bostr.24513s0128, Bostr.3640s0055, Bostr.13671s0026, Bostr.7305s0036,
Bostr.7867s0942, Bostr.19046s0035, Bostr.0568s0031, Bostr.20129s0172, Bostr.15774s0107, Bostr.18351s0268, Bostr.19424s1096, Bostr.23997s0001, Bostr.8819s0162, Bostr.19424s0278, Bostr.13129s0056, Bostr.20129s0179, Bostr.4825s0005, Bostr.29344s0017, Bostr.2570s0023, Bostr.7867s0873, Bostr.12659s0333, Bostr.13671s0120, Bostr.2570s0063, Bostr.30275s0255, Bostr.25219s0208, Bostr.22252s0130, Bostr.0568s0040, Bostr.10689s0027, Bostr.10273s0485,
Bostr.26833s0133, Bostr.7903s0005, Bostr.7867s0978, Bostr.5022s0018, Bostr.3359s0006, Bostr.27895s0054, Bostr.25542s0003, Bostr.26675s0337, Bostr.25542s0063, Bostr.23794s0731, Bostr.29344s0019, Bostr.25993s0322, Bostr.19046s0012, Bostr.7867s0330, Bostr.7867s1568, Bostr.0556s0289, Bostr.26833s0652, Bostr.12722s0036, Bostr.20129s0461, Bostr.20505s0146, Bostr.3148s0052, Bostr.3359s0100, Bostr.7128s0529, Bostr.22157s0157, Bostr.19424s0105,
Bostr.0568s0145, Bostr.26959s0312, Bostr.10040s0234, Bostr.26833s0283, Bostr.7305s0035, Bostr.2902s0319, Bostr.10040s0325, Bostr.0556s0662, Bostr.10273s0359, Bostr.0568s0429, Bostr.19046s0097, Bostr.20129s0502, Bostr.7128s0334, Bostr.12659s0391, Bostr.0597s0036, Bostr.1460s0028, Bostr.12659s0334, Bostr.10273s0204, Bostr.3148s0037, Bostr.1460s0093, Bostr.26959s0013, Bostr.7867s1060, Bostr.19427s0026, Bostr.2902s0124, Bostr.19424s0321,
Bostr.13129s0290, Bostr.13175s0092, Bostr.1460s0092, Bostr.27895s0141, Bostr.13158s0122, Bostr.19424s0987, Bostr.20903s0015, Bostr.26833s0773, Bostr.0556s0040, Bostr.25993s0199, Bostr.26675s0172, Bostr.2902s0021, Bostr.7903s0006, Bostr.6864s0053, Bostr.1460s0029, Bostr.7903s0081, Bostr.1460s0091, Bostr.7867s0603, Bostr.0568s0062, Bostr.26675s0059, Bostr.22685s0005, Bostr.2983s0045, Bostr.1460s0163, Bostr.23794s0737, Bostr.26527s0345,
Bostr.19046s0079, Bostr.19424s0680, Bostr.15697s0167
